# Platelet activation - Heterocephalus glaber (naked mole-rat)
KEGG pathway hgl04611
Organism: Heterocephalus glaber (naked mole-rat) (Eukaryotes > Animals > Mammals > Rodents)
Projected from a reference pathway through KEGG orthologs, so not all of it need apply to this organism.
Class: Organismal Systems > Immune system

[Interactions and regulation (reference wiring, genes placed by orthology)]
  Thromboxane A2 activates Tbxa2r.
  Tbxa2r activates Gna13 and Gnaq.
  Gna13 activates Arhgef1.
  Arhgef1 activates Rhoa.
  Rhoa activates Rock1/Rock2.
  Rock1/Rock2 activates Ppp1cb group (Ppp1cb, Ppp1ca, Ppp1cc, Ppp1r12a) by phosphorylation.
  Ppp1cb group activates Myl12b/LOC147830166 by dephosphorylation.
  Gnaq activates Plcb4 group (Plcb4, Plcb3, Plcb2, Plcb1).
  Plcb4 group activates D-myo-Inositol 1,4,5-trisphosphate and Diacylglycerol.
  D-myo-Inositol 1,4,5-trisphosphate activates Itpr1/Itpr2/Itpr3.
  Diacylglycerol activates Prkcz group (Prkcz, Prkci, 106010032 [PRKCI], 106010799 [PRKCI]) and Rasgrp1/Rasgrp2.
  Rasgrp1/Rasgrp2 activates Rap1a/Rap1b/LOC101714409.
  Rasgrp1/Rasgrp2 indirectly activates Jmjd7 group (Jmjd7, Pla2g4a, Pla2g4e, Pla2g4f, Pla2g4c, Pla2g4d).
  Rap1a/Rap1b/LOC101714409 activates Pdss1.
  Pdss1 activates Tln1/Tln2.
  Tln1/Tln2 activates Itga2b/Itgb3.
  Itga2b/Itgb3 activates Gna13.
  Itga2b/Itgb3 binds Fga/Fgb/Fgg.
  Gna13 activates Src.
  Src activates Arhgap35 by phosphorylation.
  Src activates Fcgr2a.
  Arhgap35 inhibits Rhoa.
  Fcgr2a activates Syk.
  Syk activates Plcg2.
  Plcg2 activates D-myo-Inositol 1,4,5-trisphosphate and Diacylglycerol.
  Jmjd7 group activates Arachidonate.
  Prkcz group activates Rap1a/Rap1b/LOC101714409.
  F2 activates F2r/F2rl3.
  F2r/F2rl3 activates Gna13 and Gnaq.
  ATP activates P2rx1.
  Stim1 indirectly activates Orai1.
  ADP activates P2rx1, P2ry1 and P2ry12.
  P2ry1 activates Gnaq.
  P2ry12 activates Gnai2/Gnai1/Gnai3.
  Gnai2/Gnai1/Gnai3 activates Pik3cg/Pik3r6/Pik3r5.
  Gnai2/Gnai1/Gnai3 inhibits Adcy1 group (Adcy1, Adcy2, Adcy3, Adcy4, Adcy5, Adcy6, Adcy7, Adcy8, Adcy9).
  Adcy1 group activates 3',5'-Cyclic AMP.
  3',5'-Cyclic AMP inhibits Itpr1/Itpr2/Itpr3.
  3',5'-Cyclic AMP activates Prkaca/Prkacb.
  Prkaca/Prkacb activates Vasp by phosphorylation.
  Vasp activates Actg1/Actb.
  Actg1/Actb activates Itga2b/Itgb3.
  Calcium cation activates Mylk3 group (Mylk3, Mylk4, Mylk, Mylk2) and Rasgrp1/Rasgrp2.
  Mylk3 group activates Myl12b/LOC147830166 by phosphorylation.
  Fermt3 activates Itga2b/Itgb3.
  Col1a1/Col1a2/Col3a1 activates Itga2/Itgb1.
  Itga2/Itgb1 activates Pik3ca group (Pik3ca, Pik3cd, Pik3cb, Pik3r1, Pik3r3, Pik3r2).
  Pik3ca group indirectly activates the complex of Lcp2 + Btk + Plcg2 and Akt1/Akt3/Akt2.
  Akt1/Akt3/Akt2 activates Nos3 by phosphorylation.
  Nos3 activates Nitric oxide.
  Nitric oxide activates Gucy1a2 group (Gucy1a2, Gucy1a1, Gucy1b1, 101726611 [GUCY1B]).
  Gucy1a2 group activates 3',5'-Cyclic GMP.
  3',5'-Cyclic GMP activates Prkg1/Prkg2.
  Prkg1/Prkg2 activates Mapk11 group (Mapk11, Mapk12, Mapk13, Mapk14).
  Mapk11 group activates Mapk3/Mapk1.
  Mapk3/Mapk1 indirectly activates Jmjd7 group.
  Prostaglandin I2 activates Ptgir.
  Ptgir activates Gnas/101705689 [GNAS].
  Gnas/101705689 [GNAS] activates Adcy1 group.
  Fyn activates Fcer1g by phosphorylation.
  Fcer1g binds Syk.
  Fcer1g activates Pik3ca group.
  Lyn activates Fcer1g by phosphorylation.
  Phosphatidylinositol-3,4,5-trisphosphate activates Rasgrp1/Rasgrp2 and Akt1/Akt3/Akt2.
  Adamts13 inhibits Vwf.
  Vwf activates the complex of Gp1ba + Gp1bb + Gp9 + Gp5.
  The complex of Gp1ba + Gp1bb + Gp9 + Gp5 binds Lyn.
  The complex of Gp1ba + Gp1bb + Gp9 + Gp5 activates Pik3ca group.
  Ptgs1 activates Prostaglandin H2 and Prostaglandin G2.
  Tbxas1 activates Thromboxane A2.

[Genes]
  Ptgs1 (101698854): prostaglandin-endoperoxide synthase 1 [K00509; EC 1.14.99.1]
  Mylk3 (101697894): myosin light chain kinase 3 [K00907; EC 2.7.11.18]
  Mylk4 (101701713): myosin light chain kinase family member 4 [K00907; EC 2.7.11.18]
  Mylk (101704236): myosin light chain kinase [K00907; EC 2.7.11.18]
  Mylk2 (101712444): myosin light chain kinase 2 [K00907; EC 2.7.11.18]
  Pik3ca (101711934): phosphatidylinositol-4,5-bisphosphate 3-kinase catalytic subunit alpha [K00922; EC 2.7.1.153]
  Pik3cd (101712941): phosphatidylinositol-4,5-bisphosphate 3-kinase catalytic subunit delta [K00922; EC 2.7.1.153]
  Pik3cb (101715249): phosphatidylinositol-4,5-bisphosphate 3-kinase catalytic subunit beta [K00922; EC 2.7.1.153]
  F2 (101720561): coagulation factor II, thrombin [K01313; EC 3.4.21.5]
  Tbxas1 (101697368): thromboxane A synthase 1 [K01832; EC 5.3.99.5]
  Pik3r1 (101703691): phosphoinositide-3-kinase regulatory subunit 1 [K02649]
  Pik3r3 (101717096): phosphatidylinositol 3-kinase regulatory subunit gamma [K02649]
  Pik3r2 (101718815): phosphoinositide-3-kinase regulatory subunit 2 [K02649]
  Vwf (101696988): von Willebrand factor [K03900]
  Fga (101697611): fibrinogen alpha chain [K03903]
  Fgb (101698228): fibrinogen beta chain [K03904]
  Fgg (101696987): fibrinogen gamma chain [K03905]
  F2r (101708544): coagulation factor II thrombin receptor [K03914]
  F2rl3 (101697889): F2R like thrombin/trypsin receptor 3 [K04236]
  Ptgir (101723810): prostaglandin I2 (prostacyclin) receptor (IP) [K04263]
  Tbxa2r (101698956): thromboxane A2 receptor [K04264]
  P2ry1 (101710468): purinergic receptor P2Y1 [K04270]
  P2ry12 (101701294): purinergic receptor P2Y12 [K04298]
  Prkaca (101707235): protein kinase cAMP-activated catalytic subunit alpha [K04345; EC 2.7.11.11]
  Prkacb (101721558): protein kinase cAMP-activated catalytic subunit beta [K04345; EC 2.7.11.11]
  Rasgrp1 (101699646): RAS guanyl releasing protein 1 [K04350]
  Rap1a (101698757): RAP1A, member of RAS oncogene family [K04353]
  Mapk3 (101702687): mitogen-activated protein kinase 3 [K04371; EC 2.7.11.24]
  Mapk1 (101706099): mitogen-activated protein kinase 1 [K04371; EC 2.7.11.24]
  Mapk11 (101705370): mitogen-activated protein kinase 11 [K04441; EC 2.7.11.24]
  Mapk12 (101706002): mitogen-activated protein kinase 12 [K04441; EC 2.7.11.24]
  Mapk13 (101715692): mitogen-activated protein kinase 13 [K04441; EC 2.7.11.24]
  Mapk14 (106007524): mitogen-activated protein kinase 14 [K04441; EC 2.7.11.24]
  Akt1 (101700695): AKT serine/threonine kinase 1 [K04456; EC 2.7.11.1]
  Akt3 (101701289): AKT serine/threonine kinase 3 [K04456; EC 2.7.11.1]
  Akt2 (101719164): AKT serine/threonine kinase 2 [K04456; EC 2.7.11.1]
  Rhoa (101710109): ras homolog family member A [K04513]
  Rock1 (101710589): Rho associated coiled-coil containing protein kinase 1 [K04514; EC 2.7.11.39]
  Gnai2 (101698645): G protein subunit alpha i2 [K04630]
  Gnai1 (101702965): G protein subunit alpha i1 [K04630]
  Gnai3 (101703043): G protein subunit alpha i3 [K04630]
  101705689: guanine nucleotide-binding protein G(s) subunit alpha isoforms short [K04632]
  Gnas (101716905): GNAS complex locus [K04632]
  Gnaq (101715420): G protein subunit alpha q [K04634]
  Gna13 (101719378): G protein subunit alpha 13 [K04639]
  Itpr1 (101706047): inositol 1,4,5-trisphosphate receptor type 1 [K04958]
  Itpr2 (101716022): inositol 1,4,5-trisphosphate receptor type 2 [K04959]
  Itpr3 (101706978): inositol 1,4,5-trisphosphate receptor type 3 [K04960]
  P2rx1 (101722936): purinergic receptor P2X 1 [K05215]
  Actg1 (101702483): actin gamma 1 [K05692]
  Actb (101717255): actin beta [K05692]
  Fyn (101721279): FYN proto-oncogene, Src family tyrosine kinase [K05703; EC 2.7.10.2]
  Src (101703827): SRC proto-oncogene, non-receptor tyrosine kinase [K05704; EC 2.7.10.2]
  Itgb1 (101711253): integrin subunit beta 1 [K05719]
  Arhgap35 (101719355): Rho GTPase activating protein 35 [K05732]
  Lyn (101696753): LYN proto-oncogene, Src family tyrosine kinase [K05854; EC 2.7.10.2]
  Syk (101719494): spleen associated tyrosine kinase [K05855; EC 2.7.10.2]
  Plcb4 (101696454): phospholipase C beta 4 [K05858; EC 3.1.4.11]
  Plcb3 (101697744): phospholipase C beta 3 [K05858; EC 3.1.4.11]
  Plcb2 (101708380): phospholipase C beta 2 [K05858; EC 3.1.4.11]
  Plcb1 (101725860): phospholipase C beta 1 [K05858; EC 3.1.4.11]
  Plcg2 (101715321): phospholipase C gamma 2 [K05859; EC 3.1.4.11]
  Prkci (101697279): protein kinase C iota [K06069; EC 2.7.11.13]
  106010032: protein kinase C iota type-like [K06069; EC 2.7.11.13]
  106010799: protein kinase C iota type-like [K06069; EC 2.7.11.13]
  Col1a1 (101703193): collagen type I alpha 1 chain [K06236]
  Col1a2 (101722393): collagen type I alpha 2 chain [K06236]
  Gp5 (101709884): glycoprotein V platelet [K06260]
  Gp1ba (101717127): glycoprotein Ib platelet alpha subunit [K06261]
  Gp1bb (101717047): glycoprotein Ib platelet beta subunit [K06262]
  Gp9 (101697287): glycoprotein IX platelet [K06263]
  Ppp1cb (101698044): protein phosphatase 1 catalytic subunit beta [K06269; EC 3.1.3.16]
  Ppp1ca (101705408): protein phosphatase 1 catalytic subunit alpha [K06269; EC 3.1.3.16]
  Ppp1cc (101714468): protein phosphatase 1 catalytic subunit gamma [K06269; EC 3.1.3.16]
  Ppp1r12a (101700150): protein phosphatase 1 regulatory subunit 12A [K06270]
  Tln1 (101717429): talin 1 [K06271]
  Tln2 (101718833): talin 2 [K06271]
  Vasp (101708295): vasodilator-stimulated phosphoprotein [K06274]
  Fcgr2a (101700630): Fc fragment of IgG receptor IIa [K06472]
  Itga2b (101714332): integrin subunit alpha 2b [K06476]
  Itga2 (101702532): integrin subunit alpha 2 [K06481]
  Itgb3 (101715910): integrin subunit beta 3 [K06493]
  Lcp2 (101705208): lymphocyte cytosolic protein 2 [K07361]
  Btk (101715242): Bruton tyrosine kinase [K07370; EC 2.7.10.2]
  Prkg1 (101708361): protein kinase, cGMP-dependent, type I [K07376; EC 2.7.11.12]
  LOC101714409 (101714409): ras-related protein Rap-1b [K07836]
  Rap1b (101726671): RAP1B, member of RAS oncogene family [K07836]
  Fcer1g (101702022): Fc fragment of IgE receptor Ig [K07983]
  Adcy1 (101711366): adenylate cyclase 1 [K08041; EC 4.6.1.1]
  Adcy2 (101718304): adenylate cyclase 2 [K08042; EC 4.6.1.1]
  Adcy3 (101713887): adenylate cyclase 3 [K08043; EC 4.6.1.1]
  Adcy4 (101719464): adenylate cyclase 4 [K08044; EC 4.6.1.1]
  Adcy5 (101702436): adenylate cyclase 5 [K08045; EC 4.6.1.1]
  Adcy6 (101698189): adenylate cyclase 6 [K08046; EC 4.6.1.1]
  Adcy7 (101712483): adenylate cyclase 7 [K08047; EC 4.6.1.1]
  Adcy8 (101698293): adenylate cyclase 8 [K08048; EC 4.6.1.1]
  Adcy9 (101714605): adenylate cyclase 9 [K08049; EC 4.6.1.1]
  LOC101706557 (101706557): synaptosomal-associated protein 23 [K08508]
  Snap23 (101711373): synaptosome associated protein 23 [K08508]
  Vamp8 (101703109): vesicle associated membrane protein 8 [K08512]
  Adamts13 (101713585): ADAM metallopeptidase with thrombospondin type 1 motif 13 [K08627; EC 3.4.24.87]
  Gucy1a2 (101702803): guanylate cyclase 1 soluble subunit alpha 2 [K12318; EC 4.6.1.2]
  Gucy1a1 (101712487): guanylate cyclase 1 soluble subunit alpha [K12318; EC 4.6.1.2]
  Gucy1b1 (101724888): guanylate cyclase 1 soluble subunit beta [K12319; EC 4.6.1.2]
  101726611: guanylate cyclase soluble subunit beta-2-like [K12319; EC 4.6.1.2]
  Arhgef1 (101721865): Rho guanine nucleotide exchange factor 1 [K12330]
  Rasgrp2 (101714183): RAS guanyl releasing protein 2 [K12361]
  Myl12b (101697884): myosin light chain 12B [K12757]
  LOC147830166 (147830166): myosin regulatory light chain 12 [K12757]
  Nos3 (101711110): nitric oxide synthase 3 [K13242; EC 1.14.13.39]
  Orai1 (101699660): ORAI calcium release-activated calcium modulator 1 [K16056]
  Stim1 (101707184): stromal interaction molecule 1 [K16059]
  Jmjd7 (101703792): phospholipase A2 group IVB [K16342; EC 3.1.1.4]
  Pla2g4a (101704061): phospholipase A2 group IVA [K16342; EC 3.1.1.4]
  Pla2g4e (101705849): phospholipase A2 group IVE [K16342; EC 3.1.1.4]
  Pla2g4f (101706202): phospholipase A2 group IVF [K16342; EC 3.1.1.4]
  Pla2g4c (101713091): phospholipase A2 group IVC [K16342; EC 3.1.1.4]
  Pla2g4d (101717491): phospholipase A2 group IVD [K16342; EC 3.1.1.4]
  Fermt3 (101700927): fermitin family member 3 [K17084]
  Rock2 (101724195): Rho associated coiled-coil containing protein kinase 2 [K17388; EC 2.7.11.39]
  Pdss1 (101700844): amyloid beta A4 precursor protein-binding family B member 1-interacting protein [K17704]
  Prkcz (101699303): protein kinase C zeta [K18952; EC 2.7.11.13]
  Prkg2 (101697843): protein kinase, cGMP-dependent, type II [K19477; EC 2.7.11.12]
  Col3a1 (101707011): collagen type III alpha 1 chain [K19720]
  Pik3cg (101707055): phosphatidylinositol-4,5-bisphosphate 3-kinase catalytic subunit gamma [K21289; EC 2.7.1.153]
  Pik3r6 (101721410): phosphoinositide-3-kinase regulatory subunit 6 [K21290]
  Pik3r5 (101721762): phosphoinositide-3-kinase regulatory subunit 5 [K21290]
